Glycine, serine and threonine metabolism in Massilia putida 6NM 7T
Subsystem of EMBL GEMs Massilia putida 6NM 7T, a genome-scale metabolic model of Massilia putida 6NM 7T. It holds 3 reactions and 6 genes.
The model file names no subsystems; reactions are grouped by the subsystem or pathway that their identifiers have in BiGG, VMH, KEGG or MetaCyc, so a group may be only a fragment of its pathway.

1. Betaine-aldehyde dehydrogenase (BETALDHx), EC 1.2.1.8
   Betaine aldehyde + H2O + NAD+ → Glycine betaine + 2 H+ + NADH  (cytosol)
   Genes: WP_075791018.1 or WP_075792092.1 or WP_075792202.1 or WP_075796243.1

2. L-cysteine (CYS), EC 4.2.1.22
   Hydrogen sulfide + L-Serine → L-Cysteine + H2O  (cytosol)
   Genes: WP_075795337.1

3. Glycine-cleavage complex (GCCa), EC 1.4.4.2
   Glycine + H+ + Lipoylprotein → CO2 + S Aminomethyldihydrolipoylprotein  (cytosol)
   Genes: WP_075792018.1